MapMan bin: RNA biosynthesis > RNA polymerase II-dependent transcription > RNA polymerase-II phosphorylation/dephosphorylation > group-II phosphatase
Species: Eragrostis curvula
Database: MapMan bin assignment (PLAZA 5.0)
Identifier: 15.3.2.3
Parent bin: RNA biosynthesis > RNA polymerase II-dependent transcription > RNA polymerase-II phosphorylation/dephosphorylation

Genes assigned to this bin (3):
- EJB05_16409
- EJB05_19400
- EJB05_35389
